Pathway: Glycerolipid metabolism - Macaca mulatta (rhesus monkey)
KEGG pathway mcc00561
Organism: Macaca mulatta (rhesus monkey) (Eukaryotes > Animals > Mammals > Primates)
The steps and any description are KEGG's general ones. This genome's genes are matched to them by orthology.
Class: Metabolism > Lipid metabolism

Triacylglycerol biosynthesis (module M00089, complete in this genome)
1. sn-Glycerol 3-phosphate => 1-Acyl-sn-glycerol 3-phosphate. sn-Glycerol 3-phosphate + Acyl-CoA <=> 1-Acyl-sn-glycerol 3-phosphate + CoA (R00851, EC 2.3.1.15). Catalysed by glycerol-3-phosphate O-acyltransferase 1/2: 114675509, GPAM (696042), GPAT2 (707076); glycerol-3-phosphate O-acyltransferase 3/4: GPAT4 (710363), GPAT3 (713204).
2. 1-Acyl-sn-glycerol 3-phosphate => Phosphatidate. Phosphatidate + CoA <=> 1-Acyl-sn-glycerol 3-phosphate + Acyl-CoA (R02241, EC 2.3.1.51). Catalysed by lysophosphatidate acyltransferase: AGPAT2 (709753), AGPAT1 (717174); lysocardiolipin and lysophospholipid acyltransferase: LCLAT1 (704859); lysophospholipid acyltransferase 1/2: MBOAT2 (693653), MBOAT1 (706078); lysophosphatidic acid acyltransferase / lysophosphatidylinositol acyltransferase: AGPAT4 (704132), AGPAT3 (713301); lysophosphatidiate acyltransferase: AGPAT5 (716847).
3. Phosphatidate => 1,2-Diacyl-sn-glycerol. Phosphatidate + H2O <=> 1,2-Diacyl-sn-glycerol + Orthophosphate (R02239, EC 3.1.3.4). Catalysed by phospholipid phosphatase: PLPP1 (706539), PLPP3 (715993), PLPP2 (721004); phosphatidate phosphatase LPIN: LPIN2 (695641), LPIN3 (696329), LPIN1 (697682); diacylglycerol diphosphate phosphatase / phosphatidate phosphatase: PLPP5 (704395), PLPP4 (704483).
4. 1,2-Diacyl-sn-glycerol => Triacylglycerol. Triacylglycerol + CoA <=> 1,2-Diacyl-sn-glycerol + Acyl-CoA (R02251, EC 2.3.1.20). Catalysed by diacylglycerol O-acyltransferase 1: DGAT1 (701489); diacylglycerol O-acyltransferase 2: DGAT2 (696549); 2-acylglycerol O-acyltransferase 3: MOGAT3 (714110).

Acylglycerol degradation (module M00098, complete in this genome)
1. Triacylglycerol => 1,2-Diacyl-sn-glycerol. Triacylglycerol + H2O <=> 1,2-Diacyl-sn-glycerol + Fatty acid (R02250, EC 3.1.1.3). Catalysed by bile salt-stimulated lipase: CEL (722291); patatin-like phospholipase domain-containing protein 3: PNPLA3 (712340); pancreatic triacylglycerol lipase: PNLIP (706689); pancreatic lipase-related protein 1: PNLIPRP1 (700015); pancreatic lipase-related protein 2: PNLIPRP2 (706889); pancreatic lipase-related protein 3: PNLIPRP3 (699762); gastric triacylglycerol lipase: LIPF (693586); patatin-like phospholipase domain-containing protein 2: PNPLA2 (700824); hepatic triacylglycerol lipase: LIPC (701116); endothelial lipase: LIPG (699477).
2. 1,2-Diacyl-sn-glycerol => 1-Acylglycerol. 1,2-Diacyl-sn-glycerol + H2O <=> 1-Acylglycerol + Fatty acid (R02687, EC 3.1.1.3). Catalysed by bile salt-stimulated lipase: CEL; patatin-like phospholipase domain-containing protein 3: PNPLA3; pancreatic triacylglycerol lipase: PNLIP; pancreatic lipase-related protein 1: PNLIPRP1; pancreatic lipase-related protein 2: PNLIPRP2; pancreatic lipase-related protein 3: PNLIPRP3; gastric triacylglycerol lipase: LIPF; patatin-like phospholipase domain-containing protein 2: PNPLA2; hepatic triacylglycerol lipase: LIPC; endothelial lipase: LIPG.
3. 1-Acylglycerol => Glycerol. 1-Acylglycerol + H2O <=> Glycerol + Fatty acid (R01351, EC 3.1.1.23). Catalysed by acylglycerol lipase: MGLL (100429242); abhydrolase domain-containing protein 16A: ABHD16A (716051).

Further reactions
  Glycerol => sn-Glycerol 3-phosphate. ATP + Glycerol <=> ADP + sn-Glycerol 3-phosphate (R00847, EC 2.7.1.30). Catalysed by glycerol kinase: GK2 (696635), GK3 (705001), GK (707531).
  1-Acylglycerol => 1-Acyl-sn-glycerol 3-phosphate. ATP + 1-Acylglycerol <=> ADP + 1-Acyl-sn-glycerol 3-phosphate (R02757, EC 2.7.1.94). Catalysed by acylglycerol kinase: AGK (694070).
  1-Acylglycerol => 1,2-Diacyl-sn-glycerol. Acyl-CoA + 1-Acylglycerol <=> CoA + 1,2-Diacyl-sn-glycerol (R03755, EC 2.3.1.22). Catalysed by 2-acylglycerol O-acyltransferase 3: MOGAT3; 2-acylglycerol O-acyltransferase 2: MOGAT2 (696347); 2-acylglycerol O-acyltransferase 1: MOGAT1 (705924); DGAT1/2-independent enzyme synthesizing storage lipids: TMEM68 (695447).
  1,2-Diacyl-sn-glycerol => Phosphatidate. ATP + 1,2-Diacyl-sn-glycerol <=> ADP + Phosphatidate (R02240, EC 2.7.1.107). Catalysed by diacylglycerol kinase (ATP): DGKK (695126), DGKQ (696414), DGKH (699337), DGKG (699967), DGKI (709578), DGKA (710559), DGKE (712450), DGKZ (713198), DGKD (714210), DGKB (715254).
  Digalactosyl-diacylglycerol => 1,2-Diacyl-3-beta-D-galactosyl-sn-glycerol. Digalactosyl-diacylglycerol + H2O <=> 1,2-Diacyl-3-beta-D-galactosyl-sn-glycerol + D-Galactose (R04470, EC 3.2.1.22). Catalysed by alpha-galactosidase: GLA (703129).
  Triacylglycerol => Fatty acid + 1,2-Diacyl-sn-glycerol. Glycerol + Fatty acid <=> Triacylglycerol (R01350, EC 3.1.1.34). Catalysed by lipoprotein lipase: LPL (712887).
  1-Acylglycerol => 1,2-Diacyl-sn-glycerol. 2,3-Dehydroacyl-CoA + 1-Acylglycerol <=> CoA + 1,2-Diacyl-sn-glycerol (R03756, EC 2.3.1.22). Catalysed by 2-acylglycerol O-acyltransferase 3: MOGAT3; 2-acylglycerol O-acyltransferase 2: MOGAT2; 2-acylglycerol O-acyltransferase 1: MOGAT1; DGAT1/2-independent enzyme synthesizing storage lipids: TMEM68.
  Glycerone => Glycerone phosphate. ATP + Glycerone <=> ADP + Glycerone phosphate (R01011, EC 2.7.1.29). Catalysed by triose/dihydroxyacetone kinase / FAD-AMP lyase (cyclizing): TKFC (694117).
  Glycerol <=> D-Glyceraldehyde. Glycerol + NAD+ <=> D-Glyceraldehyde + NADH + H+ (R01036, EC 1.1.1.21). Catalysed by aldehyde reductase: 106996453, AKR1B1 (705957), 706528, 706646, 713150.
  D-Glyceraldehyde <=> D-Glycerate. D-Glyceraldehyde + NAD+ + H2O <=> D-Glycerate + NADH + H+ (R01752, EC 1.2.1.3). Catalysed by aldehyde dehydrogenase (NAD+): ALDH3A2 (703661), ALDH2 (713451), ALDH1B1 (716092); aldehyde dehydrogenase family 9 member A1: ALDH9A1 (695383); aldehyde dehydrogenase family 7 member A1: ALDH7A1 (702749).
  D-Glycerate => 2-Phospho-D-glycerate. D-Glycerate + ATP <=> 2-Phospho-D-glycerate + ADP (R08572, EC 2.7.1.165). Catalysed by glycerate 2-kinase: GLYCTK (697521).
  Glycerol <=> D-Glyceraldehyde. Glycerol + NADP+ <=> D-Glyceraldehyde + NADPH + H+ (R01041, EC 1.1.1.2, 1.1.1.21). Catalysed by alcohol dehydrogenase (NADP+): AKR1A1 (693380); aldehyde reductase: 106996453, AKR1B1, 706528, 706646, 713150.

Compounds on the reference map, across all species
UDP-glucose; Acyl-CoA; sn-Glycerol 3-phosphate; D-Glucose 1-phosphate; Glycerone phosphate; Glycerol; Fatty acid; Acyl-[acyl-carrier protein]; Glycerone; 3-Phospho-D-glycerate; D-Glycerate; Phosphatidate; Triacylglycerol; D-Glyceraldehyde; 2-Phospho-D-glycerate; 1,2-Diacyl-sn-glycerol; 1-Acyl-sn-glycerol 3-phosphate; 3-Hydroxypropanal; 1-Acylglycerol; Acyl phosphate; Propane-1,3-diol; 1,2-Diacyl-3-beta-D-galactosyl-sn-glycerol; 3-D-Glucosyl-1,2-diacylglycerol; 2-Acyl-3-O-(beta-D-galactosyl)-sn-glycerol; 1,2-Diacyl-3-[3-(alpha-D-N-acetylneuraminyl)-beta-D-galactosyl]-sn-glycerol; 3-beta-D-Galactosyl-sn-glycerol; Digalactosyl-diacylglycerol; Acyl1-monogalactosyl-diacylglycerol; Diglucosyldiacylglycerol; Glycerophosphoglycoglycerolipid; Lipoteichoic acid; 1,2-Diacyl-3-alpha-D-glucosyl-sn-glycerol; alpha-Kojibiosyldiacylglycerol; UDP-6-sulfoquinovose; Sulfoquinovosyldiacylglycerol; Glycerophosphoglycoglycerolipid; Lipoteichoic acid; 1,2-Diacyl-3-O-[beta-D-galactosyl-(1->6)-beta-D-galactosyl]-sn-glycerol

Modules complete in this genome
  Acylglycerol degradation (M00098)
  Triacylglycerol biosynthesis (M00089)

Related pathways
  Glycolysis / Gluconeogenesis; Fatty acid degradation; Glycerophospholipid metabolism

References
  Norbeck J et al. Purification and characterization of two isoenzymes of DL-glycerol-3-phosphatase from Saccharomyces cerevisiae. Identification of the corresponding GPP1 and GPP2 genes and evidence for osmotic regulation of Gpp2p expression by the osmosensing mitogen-activated protein kinase signal transduction pathway. J Biol Chem 271:13875-81 (1996) PMID:8662716
  Karlsson OP et al. Lipid dependence and basic kinetics of the purified 1,2-diacylglycerol 3-glucosyltransferase from membranes of Acholeplasma laidlawii. J Biol Chem 272:929-36 (1997) PMID:8995384
  Berg S et al. Sequence properties of the 1,2-diacylglycerol 3-glucosyltransferase from Acholeplasma laidlawii membranes. Recognition of a large group of lipid glycosyltransferases in eubacteria and archaea. J Biol Chem 276:22056-63 (2001) doi:10.1074/jbc.M102576200
